Peroxisome - Petrimonas mucosa
KEGG pathway pmuc04146
Organism: Petrimonas mucosa (Prokaryotes > Bacteria > Bacteroidota > Petrimonas)
Projected from a reference pathway through KEGG orthologs, so not all of it need apply to this organism.
Class: Cellular Processes > Transport and catabolism

Peroxisomes are essential organelles that play a key role in redox signalling and lipid homeostasis. They contribute to many crucial metabolic processes such as fatty acid oxidation, biosynthesis of ether lipids and free radical detoxification. The biogenesis of peroxisomes starts with the early peroxins PEX3, PEX16 and PEX19 and proceeds via several steps. The import of membrane proteins into peroxisomes needs PEX19 for recognition, targeting and insertion via docking at PEX3. Matrix proteins in the cytosol are recognized by peroxisomal targeting signals (PTS) and transported to the docking complex at the peroxisomal membrane. Peroxisomes' deficiencies lead to severe and often fatal inherited peroxisomal disorders (PD). PDs are usually classified in two groups. The first group is disorders of peroxisome biogenesis which include Zellweger syndrome, and the second group is single peroxisomal enzyme deficiencies.

## Genes
* fadD15 (ING2E5A_0664): Long-chain-fatty-acid-CoA ligase FadD15 [K01897; EC 6.2.1.3]
* ACSBG2 (ING2E5A_1734): Long-chain-fatty-acid-CoA ligase ACSBG2 [K01897; EC 6.2.1.3]
* ING2E5A_2118: putative long-chain-fatty-acid-CoA ligase [K01897; EC 6.2.1.3]
* ING2E5A_2958: putative long-chain-fatty-acid-CoA ligase [K01897; EC 6.2.1.3]
* icd1 (ING2E5A_1113): Isocitrate dehydrogenase [NADP] [K00031; EC 1.1.1.42]
* icd3 (ING2E5A_1115): Isocitrate dehydrogenase [NADP] [K00031; EC 1.1.1.42]
* katA (ING2E5A_2016): Catalase [K03781; EC 1.11.1.6]
* sodB (ING2E5A_0039): Superoxide dismutase [K04564; EC 1.15.1.1]
